A KEGG organism pathway
Organism: Phytobacter ursingii (Prokaryotes > Bacteria > Enterobacteria > Phytobacter)
Genes are placed on KEGG's reference pathway by orthology. The organism may not use every step.

[Reaction sequence 1]
1. L-Glutamate => L-Glutamyl-tRNA(Glu). tRNA(Glu) + L-Glutamate + ATP <=> L-Glutamyl-tRNA(Glu) + Diphosphate + AMP (R05578, EC 6.1.1.17). Catalysed by glutamyl-tRNA synthetase: gltX (AB182_06390).
2. L-Glutamyl-tRNA(Glu) => (S)-4-Amino-5-oxopentanoate. L-Glutamyl-tRNA(Glu) + NADPH + H+ <=> (S)-4-Amino-5-oxopentanoate + tRNA(Glu) + NADP+ (R04109, EC 1.2.1.70). Catalysed by glutamyl-tRNA reductase: hemA (AB182_13535).
3. (S)-4-Amino-5-oxopentanoate => 5-Aminolevulinate. 5-Aminolevulinate <=> (S)-4-Amino-5-oxopentanoate (R02272, EC 5.4.3.8). Catalysed by glutamate-1-semialdehyde 2,1-aminomutase: AB182_20980.
4. 5-Aminolevulinate => Porphobilinogen. 2 5-Aminolevulinate <=> Porphobilinogen + 2 H2O (R00036, EC 4.2.1.24). Catalysed by porphobilinogen synthase: AB182_20130.
5. Porphobilinogen => Hydroxymethylbilane. 4 Porphobilinogen + H2O <=> Hydroxymethylbilane + 4 Ammonia (R00084, EC 2.5.1.61). Catalysed by hydroxymethylbilane synthase: hemC (AB182_24160).
6. Hydroxymethylbilane => Uroporphyrinogen III. Hydroxymethylbilane <=> Uroporphyrinogen III + H2O (R03165, EC 4.2.1.75). Catalysed by uroporphyrinogen-III synthase: hemD (AB182_24165).
7. Uroporphyrinogen III => Coproporphyrinogen III. Uroporphyrinogen III <=> Coproporphyrinogen III + 4 CO2 (R03197, EC 4.1.1.37). Catalysed by uroporphyrinogen decarboxylase: hemE (AB182_23750).
8. Coproporphyrinogen III => Protoporphyrinogen IX. Coproporphyrinogen III + Oxygen <=> Protoporphyrinogen IX + 2 CO2 + 2 H2O (R03220, EC 1.3.3.3). Catalysed by coproporphyrinogen III oxidase: AB182_06255. Alternatively: Coproporphyrinogen III + 2 S-Adenosyl-L-methionine <=> Protoporphyrinogen IX + 2 CO2 + 2 L-Methionine + 2 5'-Deoxyadenosine (R06895, EC 1.3.98.3). Catalysed by oxygen-independent coproporphyrinogen III oxidase: AB182_24995.
9. Protoporphyrinogen IX => Protoporphyrin. Protoporphyrinogen IX + 3 Quinone <=> Protoporphyrin + 3 Hydroquinone (R09489, EC 1.3.5.3). Catalysed by menaquinone-dependent protoporphyrinogen oxidase: hemG (AB182_23925). Alternatively: Protoporphyrinogen IX + 3 Acceptor <=> Protoporphyrin + 3 Reduced acceptor (R12605, EC 1.3.99.-). Catalysed by protoporphyrinogen IX oxidase: AB182_10605.
10. Protoporphyrin => Heme. Protoporphyrin + Fe2+ <=> Heme + 2 H+ (R00310, EC 4.98.1.1). Catalysed by protoporphyrin/coproporphyrin ferrochelatase: AB182_19500.

[Reaction sequence 2]
1. Cob(II)yrinate a,c diamide => Adenosyl cobyrinate a,c diamide. 2 ATP + 2 Cob(II)yrinate a,c diamide + [Reduced NADPH---hemoprotein reductase] <=> 2 Triphosphate + 2 Adenosyl cobyrinate a,c diamide + [Oxidized NADPH---hemoprotein reductase] (R12184, EC 2.5.1.17). Catalysed by cob(I)alamin adenosyltransferase: AB182_13115.
2. Adenosyl cobyrinate a,c diamide => Adenosyl cobyrinate hexaamide. Adenosyl cobyrinate a,c diamide + 4 L-Glutamine + 4 ATP + 4 H2O <=> Adenosyl cobyrinate hexaamide + 4 L-Glutamate + 4 Orthophosphate + 4 ADP (R05225, EC 6.3.5.10). Catalysed by adenosylcobyric acid synthase: AB182_08245.
3. Adenosyl cobyrinate hexaamide => Adenosyl cobinamide. ATP + Adenosyl cobyrinate hexaamide + (R)-1-Aminopropan-2-ol <=> ADP + Orthophosphate + Adenosyl cobinamide (R07302, EC 6.3.1.10). Catalysed by adenosylcobinamide-phosphate synthase: AB182_08170.
4. Adenosyl cobinamide => Adenosyl cobinamide phosphate. Adenosyl cobinamide + ATP <=> Adenosyl cobinamide phosphate + ADP (R05221, EC 2.7.1.156). Catalysed by adenosylcobinamide kinase / adenosylcobinamide-phosphate guanylyltransferase: cobU (AB182_08250). Alternatively: Adenosyl cobinamide + GTP <=> Adenosyl cobinamide phosphate + GDP (R06558, EC 2.7.1.156). Catalysed by adenosylcobinamide kinase / adenosylcobinamide-phosphate guanylyltransferase: cobU.
* Alternative to steps 3-4: Adenosyl cobyrinate hexaamide => Adenosyl cobinamide phosphate. Adenosyl cobyrinate hexaamide + D-1-Aminopropan-2-ol O-phosphate + ATP <=> Adenosyl cobinamide phosphate + ADP + Orthophosphate (R06529, EC 6.3.1.10). Catalysed by adenosylcobinamide-phosphate synthase: AB182_08170.
5. Adenosyl cobinamide phosphate => Adenosine-GDP-cobinamide. Adenosyl cobinamide phosphate + GTP <=> Adenosine-GDP-cobinamide + Diphosphate (R05222, EC 2.7.7.62). Catalysed by adenosylcobinamide kinase / adenosylcobinamide-phosphate guanylyltransferase: cobU.
6. New starting compound: Dimethylbenzimidazole => N1-(5-Phospho-alpha-D-ribosyl)-5,6-dimethylbenzimidazole. Nicotinate D-ribonucleotide + Dimethylbenzimidazole <=> Nicotinate + N1-(5-Phospho-alpha-D-ribosyl)-5,6-dimethylbenzimidazole + H+ (R04148, EC 2.4.2.21). Catalysed by nicotinate-nucleotide--dimethylbenzimidazole phosphoribosyltransferase: cobT (AB182_08260).
7. N1-(5-Phospho-alpha-D-ribosyl)-5,6-dimethylbenzimidazole => alpha-Ribazole. N1-(5-Phospho-alpha-D-ribosyl)-5,6-dimethylbenzimidazole + H2O <=> alpha-Ribazole + Orthophosphate (R04594, EC 3.1.3.73). Catalysed by alpha-ribazole phosphatase: AB182_17905.
8. Adenosine-GDP-cobinamide + alpha-Ribazole => Cobamide coenzyme. Cobamide coenzyme + GMP <=> Adenosine-GDP-cobinamide + alpha-Ribazole (R05223, EC 2.7.8.26). Catalysed by adenosylcobinamide-GDP ribazoletransferase: cobS (AB182_08255).

[Reaction sequence 3]
1. L-Glutamyl-tRNA(Glu) => (S)-4-Amino-5-oxopentanoate. Reaction R04109 (hemA), as in step 2 of reaction sequence 1.
2. (S)-4-Amino-5-oxopentanoate => 5-Aminolevulinate. Reaction R02272 (AB182_20980), as in step 3 of reaction sequence 1.
3. 5-Aminolevulinate => Porphobilinogen. Reaction R00036 (AB182_20130), as in step 4 of reaction sequence 1.
4. Porphobilinogen => Hydroxymethylbilane. Reaction R00084 (hemC), as in step 5 of reaction sequence 1.
5. Hydroxymethylbilane => Uroporphyrinogen III. Reaction R03165 (hemD), as in step 6 of reaction sequence 1.
6. Uroporphyrinogen III => Precorrin 2. 2 S-Adenosyl-L-methionine + Uroporphyrinogen III <=> 2 S-Adenosyl-L-homocysteine + Precorrin 2 (R03194, EC 2.1.1.107). Catalysed by uroporphyrin-III C-methyltransferase / precorrin-2 dehydrogenase / sirohydrochlorin ferrochelatase: AB182_04580, cysG (AB182_27515); uroporphyrin-III C-methyltransferase: AB182_08050; uroporphyrin-III C-methyltransferase: AB182_24170.
7. Precorrin 2 => Sirohydrochlorin. Precorrin 2 + NAD+ <=> Sirohydrochlorin + NADH + H+ (R03947, EC 1.3.1.76). Catalysed by uroporphyrin-III C-methyltransferase / precorrin-2 dehydrogenase / sirohydrochlorin ferrochelatase: AB182_04580, cysG.
8. Sirohydrochlorin => Siroheme. Siroheme + 2 H+ <=> Fe2+ + Sirohydrochlorin (R02864, EC 4.99.1.4). Catalysed by uroporphyrin-III C-methyltransferase / precorrin-2 dehydrogenase / sirohydrochlorin ferrochelatase: AB182_04580, cysG.

[Reaction sequence 4]
1. Uroporphyrinogen III => Precorrin 2. Reaction R03194 (AB182_04580, cysG, AB182_08050, AB182_24170), as in step 6 of reaction sequence 3.
2. Precorrin 2 => Sirohydrochlorin. Reaction R03947 (AB182_04580, cysG), as in step 7 of reaction sequence 3.
3. Sirohydrochlorin => Cobalt-sirohydrochlorin. Sirohydrochlorin + Cobalt ion <=> Cobalt-sirohydrochlorin + 2 H+ (R05807, EC 4.99.1.3). Catalysed by sirohydrochlorin cobaltochelatase: AB182_08215.
4. Cobalt-sirohydrochlorin => Cobalt-factor III. Cobalt-sirohydrochlorin + S-Adenosyl-L-methionine <=> Cobalt-factor III + S-Adenosyl-L-homocysteine (R05808, EC 2.1.1.151). Catalysed by precorrin-2/cobalt-factor-2 C20-methyltransferase: AB182_08220.
5. Cobalt-factor III => Cobalt-precorrin 4. S-Adenosyl-L-methionine + Cobalt-factor III + Reduced acceptor <=> S-Adenosyl-L-homocysteine + Cobalt-precorrin 4 + Acceptor (R11580, EC 2.1.1.272). Catalysed by precorrin-3B C17-methyltransferase / cobalt-factor III methyltransferase: cbiH (AB182_08205).
6. Cobalt-precorrin 4 => Cobalt-precorrin 5A. Cobalt-precorrin 4 + S-Adenosyl-L-methionine <=> Cobalt-precorrin 5A + S-Adenosyl-L-homocysteine (R05810, EC 2.1.1.271). Catalysed by precorrin-4/cobalt-precorrin-4 C11-methyltransferase: cbiF (AB182_08195).
7. Cobalt-precorrin 5A => Cobalt-precorrin 5B. Cobalt-precorrin 5A + H2O <=> Cobalt-precorrin 5B + Acetaldehyde (R07772, EC 3.7.1.12). Catalysed by cobalt-precorrin 5A hydrolase: AB182_08200.
8. Cobalt-precorrin 5B => Cobalt-precorrin 6. Cobalt-precorrin 5B + S-Adenosyl-L-methionine <=> Cobalt-precorrin 6 + S-Adenosyl-L-homocysteine (R07773, EC 2.1.1.195). Catalysed by cobalt-precorrin-5B (C1)-methyltransferase: cbiD (AB182_08180).
9. Cobalt-precorrin 6 => Cobalt-dihydro-precorrin 6. Cobalt-precorrin 6 + NADH + H+ <=> Cobalt-dihydro-precorrin 6 + NAD+ (R05812, EC 1.3.1.106). Catalysed by precorrin-6A/cobalt-precorrin-6A reductase: AB182_08210.
10. Cobalt-dihydro-precorrin 6 => Cobalt-precorrin 7. Cobalt-dihydro-precorrin 6 + S-Adenosyl-L-methionine <=> Cobalt-precorrin 7 + S-Adenosyl-L-homocysteine + CO2 (R07774, EC 2.1.1.196). Catalysed by cobalt-precorrin-6B (C15)-methyltransferase: AB182_08190.
11. Cobalt-precorrin 7 => Cobalt-precorrin 8. Cobalt-precorrin 7 + S-Adenosyl-L-methionine <=> Cobalt-precorrin 8 + S-Adenosyl-L-homocysteine (R07775, EC 2.1.1.289). Catalysed by cobalt-precorrin-7 (C5)-methyltransferase: AB182_08185.
12. Cobalt-precorrin 8 <=> Cobyrinate (R05814, EC 5.4.99.60). Catalysed by precorrin-8X/cobalt-precorrin-8 methylmutase: cbiC (AB182_08175).
13. Cobyrinate => Cob(II)yrinate a,c diamide. Cobyrinate + 2 L-Glutamine + 2 ATP + 2 H2O <=> Cob(II)yrinate a,c diamide + 2 L-Glutamate + 2 ADP + 2 Orthophosphate (R05815, EC 6.3.5.11). Catalysed by cobyrinic acid a,c-diamide synthase: AB182_08165.

[Reaction sequence 5 (genes listed for only part of it)]
1. Uroporphyrinogen III => Precorrin 2. Reaction R03194 (AB182_04580, cysG, AB182_08050, AB182_24170), as in step 6 of reaction sequence 3.
2. Precorrin 2 => Precorrin 3A. S-Adenosyl-L-methionine + Precorrin 2 <=> S-Adenosyl-L-homocysteine + Precorrin 3A + H+ (R03948, EC 2.1.1.130). Catalysed by precorrin-2/cobalt-factor-2 C20-methyltransferase: AB182_08220.
3. Precorrin 3A => Precorrin 3B. Reaction R05217. No gene is listed for this step.
4. Precorrin 3B => Precorrin 4. S-Adenosyl-L-methionine + Precorrin 3B <=> S-Adenosyl-L-homocysteine + Precorrin 4 (R05180, EC 2.1.1.131). Catalysed by precorrin-3B C17-methyltransferase / cobalt-factor III methyltransferase: cbiH.
5. Precorrin 4 => Precorrin 5. S-Adenosyl-L-methionine + Precorrin 4 <=> S-Adenosyl-L-homocysteine + Precorrin 5 (R05181, EC 2.1.1.133). Catalysed by precorrin-4/cobalt-precorrin-4 C11-methyltransferase: cbiF.
6. Precorrin 5 => Precorrin 6X. Reaction R05219. No gene is listed for this step.
7. Precorrin 6X => Precorrin 6Y. Precorrin 6Y + NADP+ <=> Precorrin 6X + NADPH + H+ (R05150, EC 1.3.1.54). Catalysed by precorrin-6A/cobalt-precorrin-6A reductase: AB182_08210.
8. Precorrin 6Y => Precorrin 8X. Reaction R05149. No gene is listed for this step.
9. Precorrin 8X <=> Hydrogenobyrinate (R05177, EC 5.4.99.61). Catalysed by precorrin-8X/cobalt-precorrin-8 methylmutase: cbiC.
10. Hydrogenobyrinate => Hydrogenobyrinate a,c diamide. Hydrogenobyrinate + 2 L-Glutamine + 2 ATP + 2 H2O <=> Hydrogenobyrinate a,c diamide + 2 Orthophosphate + 2 L-Glutamate + 2 ADP (R05224, EC 6.3.5.9). Catalysed by cobyrinic acid a,c-diamide synthase: AB182_08165.
11. Hydrogenobyrinate a,c diamide => Cob(II)yrinate a,c diamide. Hydrogenobyrinate a,c diamide + Cobalt ion + ATP + H2O <=> Cob(II)yrinate a,c diamide + Orthophosphate + ADP + H+ (R05227, EC 6.6.1.2). Catalysed by cobaltochelatase CobS: AB182_02340.

[Further reactions]
* Coproporphyrin III => Fe-coproporphyrin III. Fe-coproporphyrin III + 2 H+ <=> Coproporphyrin III + Fe2+ (R11329, EC 4.99.1.9). Catalysed by protoporphyrin/coproporphyrin ferrochelatase: AB182_19500.
* Cob(I)yrinate a,c diamide => Adenosyl cobyrinate a,c diamide. Cob(I)yrinate a,c diamide + ATP <=> Adenosyl cobyrinate a,c diamide + Triphosphate (R05220, EC 2.5.1.17). Catalysed by cob(I)alamin adenosyltransferase: AB182_13115.
* Uroporphyrinogen I => Coproporphyrinogen I. Uroporphyrinogen I <=> Coproporphyrinogen I + 4 CO2 (R04972, EC 4.1.1.37). Catalysed by uroporphyrinogen decarboxylase: hemE.
* Fe2+ => Fe3+. Oxygen + 4 Fe2+ + 4 H+ <=> 4 Fe3+ + 2 H2O (R00078, EC 1.16.3.1). Catalysed by bacterioferritin: AB182_27730.
* Heme => Heme O. Heme + H2O + trans,trans-Farnesyl diphosphate <=> Heme O + Diphosphate (R07411, EC 2.5.1.141). Catalysed by heme o synthase: AB182_19820.
* Cob(I)alamin => Cobamide coenzyme. ATP + Cob(I)alamin <=> Triphosphate + Cobamide coenzyme (R01492, EC 2.5.1.17). Catalysed by cob(I)alamin adenosyltransferase: AB182_13115.
* L-Threonine => L-Threonine O-3-phosphate. L-Threonine + ATP <=> L-Threonine O-3-phosphate + ADP (R06531, EC 2.7.1.177). Catalysed by L-threonine kinase: AB182_08045.
* L-Threonine O-3-phosphate => D-1-Aminopropan-2-ol O-phosphate. L-Threonine O-3-phosphate <=> D-1-Aminopropan-2-ol O-phosphate + CO2 (R06530, EC 4.1.1.81). Catalysed by threonine-phosphate decarboxylase: AB182_17900.
* Cobinamide => Adenosyl cobinamide. ATP + Cobinamide <=> Triphosphate + Adenosyl cobinamide (R07268, EC 2.5.1.17). Catalysed by cob(I)alamin adenosyltransferase: AB182_13115.

The pathway described above: Porphyrin metabolism - Phytobacter ursingii
KEGG pathway kin00860
Class: Metabolism > Metabolism of cofactors and vitamins

[Modules complete in this genome]
* Heme biosynthesis, plants and bacteria, glutamate => heme (M00121)
* Cobalamin biosynthesis, cobyrinate a,c-diamide => cobalamin (M00122)
* Siroheme biosynthesis, glutamyl-tRNA => siroheme (M00846)
